Pathway: Pentose phosphate pathway - Hydractinia symbiolongicarpus
KEGG pathway hsy00030
Organism: Hydractinia symbiolongicarpus (Eukaryotes > Animals > other Eumetazoa > Cnidarians)
Projected from a reference pathway through KEGG orthologs, so not all of it need apply to this organism.
Class: Metabolism > Carbohydrate metabolism

## Pentose phosphate pathway (Pentose phosphate cycle) (module M00004, complete in this genome)
Step 1: beta-D-Glucose 6-phosphate => D-Glucono-1,5-lactone 6-phosphate. beta-D-Glucose 6-phosphate + NADP+ <=> D-Glucono-1,5-lactone 6-phosphate + NADPH + H+ (R02736, EC 1.1.1.363, 1.1.1.49). Catalysed by glucose-6-phosphate 1-dehydrogenase: 130625952. Alternatively: beta-D-Glucose 6-phosphate + NAD+ <=> D-Glucono-1,5-lactone 6-phosphate + NADH + H+ (R10907, EC 1.1.1.363). Catalysed by glucose-6-phosphate 1-dehydrogenase: 130625952.
Step 2: D-Glucono-1,5-lactone 6-phosphate => 6-Phospho-D-gluconate. D-Glucono-1,5-lactone 6-phosphate + H2O <=> 6-Phospho-D-gluconate (R02035, EC 3.1.1.31). Catalysed by 6-phosphogluconolactonase: 130624987.
Step 3: 6-Phospho-D-gluconate => D-Ribulose 5-phosphate. 6-Phospho-D-gluconate + NADP+ <=> D-Ribulose 5-phosphate + CO2 + NADPH + H+ (R01528, EC 1.1.1.44). Catalysed by 6-phosphogluconate dehydrogenase: 130641601. Alternatively: 6-Phospho-D-gluconate + NAD+ <=> D-Ribulose 5-phosphate + CO2 + NADH + H+ (R10221, EC 1.1.1.343). Catalysed by 6-phosphogluconate dehydrogenase: 130641601.
Step 4: D-Ribulose 5-phosphate <=> D-Xylulose 5-phosphate (R01529, EC 5.1.3.1). Catalysed by ribulose-phosphate 3-epimerase: 130621125.
Step 5: From the product of step 3: D-Ribulose 5-phosphate <=> D-Ribose 5-phosphate. D-Ribose 5-phosphate <=> D-Ribulose 5-phosphate (R01056, EC 5.3.1.6). Catalysed by ribose 5-phosphate isomerase A: 130644796.
Step 6: D-Ribose 5-phosphate + D-Xylulose 5-phosphate <=> Sedoheptulose 7-phosphate + D-Glyceraldehyde 3-phosphate. Sedoheptulose 7-phosphate + D-Glyceraldehyde 3-phosphate <=> D-Ribose 5-phosphate + D-Xylulose 5-phosphate (R01641, EC 2.2.1.1). Catalysed by transketolase: 130626143.
Step 7: Sedoheptulose 7-phosphate + D-Glyceraldehyde 3-phosphate <=> D-Erythrose 4-phosphate + D-Fructose 6-phosphate (R08575, EC 2.2.1.2). Catalysed by transaldolase: 130655198.
Step 8: D-Erythrose 4-phosphate + D-Xylulose 5-phosphate <=> D-Fructose 6-phosphate + D-Glyceraldehyde 3-phosphate. D-Fructose 6-phosphate + D-Glyceraldehyde 3-phosphate <=> D-Erythrose 4-phosphate + D-Xylulose 5-phosphate (R01067, EC 2.2.1.1). Catalysed by transketolase: 130626143.
Step 9: D-Fructose 6-phosphate <=> alpha-D-Glucose 6-phosphate. alpha-D-Glucose 6-phosphate <=> D-Fructose 6-phosphate (R13199, EC 5.3.1.9). Catalysed by glucose-6-phosphate isomerase: 130613727.
Step 10: alpha-D-Glucose 6-phosphate <=> beta-D-Glucose 6-phosphate (R02739, EC 5.3.1.9). Catalysed by glucose-6-phosphate isomerase: 130613727.

## Further reactions
- D-Fructose 6-phosphate => D-Fructose 1,6-bisphosphate. ATP + D-Fructose 6-phosphate <=> ADP + D-Fructose 1,6-bisphosphate (R00756, EC 2.7.1.11). Catalysed by 6-phosphofructokinase 1: 130647128.
- D-Fructose 1,6-bisphosphate <=> D-Glyceraldehyde 3-phosphate. D-Fructose 1,6-bisphosphate <=> Glycerone phosphate + D-Glyceraldehyde 3-phosphate (R01068, EC 4.1.2.13). Catalysed by fructose-bisphosphate aldolase, class I: 130623429.
- D-Ribose 5-phosphate <=> 5-Phospho-alpha-D-ribose 1-diphosphate. ATP + D-Ribose 5-phosphate <=> AMP + 5-Phospho-alpha-D-ribose 1-diphosphate (R01049, EC 2.7.6.1). Catalysed by ribose-phosphate pyrophosphokinase: 130654405.
- D-Fructose 1,6-bisphosphate => D-Fructose 6-phosphate. D-Fructose 1,6-bisphosphate + H2O <=> D-Fructose 6-phosphate + Orthophosphate (R00762, EC 3.1.3.11). Catalysed by fructose-1,6-bisphosphatase I: 130640739, 130643666.
- alpha-D-Glucose 6-phosphate <=> beta-D-Fructose 6-phosphate (R02740, EC 5.3.1.9). Catalysed by glucose-6-phosphate isomerase: 130613727.
- D-Gluconic acid => 6-Phospho-D-gluconate. ATP + D-Gluconic acid <=> ADP + 6-Phospho-D-gluconate (R01737, EC 2.7.1.12). Catalysed by gluconokinase: 130639089, 130642230.
- D-Glycerate => 2-Phospho-D-glycerate. D-Glycerate + ATP <=> 2-Phospho-D-glycerate + ADP (R08572, EC 2.7.1.165). Catalysed by glycerate 2-kinase: 130621130.
- D-Ribose <=> D-Ribose 5-phosphate. ATP + D-Ribose <=> ADP + D-Ribose 5-phosphate (R01051, EC 2.7.1.15). Catalysed by ribokinase: 130657040.
- alpha-D-Ribose 1-phosphate <=> D-Ribose 5-phosphate (R01057, EC 5.4.2.2, 5.4.2.7). Catalysed by phosphoglucomutase: 130630659; phosphoglucomutase / phosphopentomutase: 130655532.
- Sedoheptulose => Sedoheptulose 7-phosphate. ATP + Sedoheptulose <=> ADP + Sedoheptulose 7-phosphate (R01844, EC 2.7.1.14). Catalysed by sedoheptulokinase: 130657608.
- 2-Deoxy-D-ribose 1-phosphate <=> 2-Deoxy-D-ribose 5-phosphate (R02749, EC 5.4.2.7). Catalysed by phosphoglucomutase / phosphopentomutase: 130655532.
- 2-Deoxy-D-ribose 5-phosphate <=> D-Glyceraldehyde 3-phosphate. 2-Deoxy-D-ribose 5-phosphate <=> D-Glyceraldehyde 3-phosphate + Acetaldehyde (R01066, EC 4.1.2.4). Catalysed by deoxyribose-phosphate aldolase: 130656076.
- Deoxyribose <=> 2-Deoxy-D-ribose 5-phosphate. 2-Deoxy-D-ribose 5-phosphate + ADP <=> Deoxyribose + ATP (R02750, EC 2.7.1.15). Catalysed by ribokinase: 130657040.

## Modules complete in this genome
- Pentose phosphate pathway (Pentose phosphate cycle) (M00004)
- PRPP biosynthesis, ribose-5P => PRPP (M00005)
- Pentose phosphate pathway, oxidative phase, glucose-6P => ribulose-5P (M00006)
- Pentose phosphate pathway, non-oxidative phase, fructose-6P => ribose-5P (M00007)
